Heme biosynthesis in Candidatus Minimicrobia vallesae

Genome GCF_018866205.1 (Other_Bacteria); 1 of 14 orthologous groups present.

- GlnS, Glutamyl-tRNA synthetase (COG0008; EC 6.1.1.17): KOY49_RS01785 (WP_232736466.1, 76 aa), KOY49_RS01790 (WP_232736467.1, 428 aa)
  tRNA(Glu) + L-glutamate + ATP = L-glutamyl-tRNA(Glu) + AMP + diphosphate
Not found in this genome: HemA (COG0373), HemL (COG0001), HemB (COG0113), HemC (COG0181), HemD (COG1587), HemE (COG0407), HemF (COG0408), HemN (COG0635), FldA (COG0716), HemY (COG1232), HemJ (COG1981), HemH (COG0276), CysG2 (COG1648)
